Organism: Streptococcus hillyeri. Proteins placed by automatic annotation (unreviewed entries).

Sub-pathway: L-glutamate 5-semialdehyde from L-glutamate
Step 1 of 2: glutamate 5-kinase (EC 2.7.2.11). Genes: proB (EAF07_07735, A0A3L9DL97)
  L-glutamate + ATP = L-glutamyl 5-phosphate + ADP [RHEA:14877]
Step 2 of 2: glutamate-5-semialdehyde dehydrogenase (EC 1.2.1.41). Genes: proA (EAF07_07730, A0A3L9DMV2)
  L-glutamate 5-semialdehyde + phosphate + NADP(+) = L-glutamyl 5-phosphate + NADPH + H(+) [RHEA:19541]

Sub-pathway: L-proline from L-glutamate 5-semialdehyde
Step 1 of 1: pyrroline-5-carboxylate reductase (EC 1.5.1.2). Genes: proC (EAF07_05625, A0A3L9DP99)
  L-proline + NAD(+) = (S)-1-pyrroline-5-carboxylate + NADH + 2 H(+) [RHEA:14105]
  L-proline + NADP(+) = (S)-1-pyrroline-5-carboxylate + NADPH + 2 H(+) [RHEA:14109]

Pathway: L-proline biosynthesis (amino-acid biosynthesis) in Streptococcus hillyeri.
